Organism: Musa acuminata
Source: MapMan bin assignment (PLAZA 5.0)

Genes assigned to this bin (1):
- Ma03_g06750

MapMan bin: Cell cycle organisation > DNA replication > telomere replication > telomerase ribonucleoprotein complex > associated TERT:POT-interacting component ARM
Identifier: 13.2.5.1.3
Parent bin: Cell cycle organisation > DNA replication > telomere replication > telomerase ribonucleoprotein complex
